# Flagellar assembly - Cytobacillus firmus
KEGG pathway cfir02040
Organism: Cytobacillus firmus (Prokaryotes > Bacteria > Bacilli > Cytobacillus)
Projected from a reference pathway through KEGG orthologs, so not all of it need apply to this organism.
Class: Cellular Processes > Cell motility

## Genes
fliE (NAF01_09190): flagellar hook-basal body complex protein FliE [K02408]
fliF (NAF01_09195): flagellar M-ring protein FliF [K02409]
fliG (NAF01_09200): flagellar motor switch protein FliG [K02410]
fliH (NAF01_09205): flagellar assembly protein FliH [K02411]
fliI (NAF01_09210): flagellar protein export ATPase FliI [K02412; EC 7.4.2.8]
fliJ (NAF01_09215): flagellar biosynthesis chaperone FliJ [K02413]
NAF01_09225: flagellar hook-length control protein FliK [K02414]
fliL (NAF01_09250): flagellar basal body-associated protein FliL [K02415]
fliM (NAF01_09255): flagellar motor switch protein FliM [K02416]
fliY (NAF01_09260): flagellar motor switch phosphatase FliY [K02417]
NAF01_09270: flagellar biosynthetic protein FliO [K02418]
fliP (NAF01_09275): flagellar type III secretion system pore protein FliP [K02419]
fliQ (NAF01_09280): flagellar biosynthesis protein FliQ [K02420]
fliR (NAF01_09285): flagellar type III secretion system protein FliR [K02421]
flhA (NAF01_09295): flagellar biosynthesis protein FlhA [K02400]
flhB (NAF01_09290): flagellar biosynthesis protein FlhB [K02401]
flgB (NAF01_09180): flagellar basal body rod protein FlgB [K02387]
flgC (NAF01_09185): flagellar basal body rod protein FlgC [K02388]
flgD (NAF01_09230): flagellar hook assembly protein FlgD [K02389]
flgG (NAF01_09240): flagellar basal body rod protein FlgG [K02390]
NAF01_23620: flagellar hook-basal body protein [K02391]
NAF01_23615: flagellar hook-basal body protein [K02392]
flgK (NAF01_22540): flagellar hook-associated protein FlgK [K02396]
flgL (NAF01_22535): flagellar hook-associated protein FlgL [K02397]
NAF01_22515: flagellin [K02406]
fliD (NAF01_22500): flagellar filament capping protein FliD [K02407]
fliS (NAF01_22495): flagellar export chaperone FliS [K02422]
NAF01_22490: flagellar protein FliT [K02423]
motA (NAF01_05220): flagellar motor stator protein MotA [K02556]
motP (NAF01_20220): flagellar motor protein MotP [K02556]
motB (NAF01_05225): flagellar motor protein MotB [K02557]
motB (NAF01_20215): flagellar motor protein MotB [K02557]
flgM (NAF01_22550): flagellar biosynthesis anti-sigma factor FlgM [K02398]
NAF01_21735: amino acid ABC transporter substrate-binding protein [K02424]
rpoD (NAF01_18745): RNA polymerase sigma factor RpoD [K03086]
rpoN (NAF01_21915): RNA polymerase factor sigma-54 [K03092]
NAF01_09335: FliA/WhiG family RNA polymerase sigma factor [K02405]
